Pathway: N-Glycan biosynthesis - Saccharomyces paradoxus
KEGG pathway spao00510
Organism: Saccharomyces paradoxus (Eukaryotes > Fungi > Ascomycetes > Saccharomycetes)
Derived from the reference map by orthology, which does not show that the pathway is active here.
Class: Metabolism > Glycan biosynthesis and metabolism

N-glycans or asparagine-linked glycans are major constituents of glycoproteins in eukaryotes. N-glycans are covalently attached to asparagine with the consensus sequence of Asn-X-Ser/Thr by an N-glycosidic bond, GlcNAc b1- Asn. Biosynthesis of N-glycans begins on the cytoplasmic face of the ER membrane with the transferase reaction of UDP-GlcNAc and the lipid-like precursor P-Dol (dolichol phosphate) to generate GlcNAc a1- PP-Dol. After sequential addition of monosaccharides by ALG glycosyltransferases, the N-glycan precursor is attached by the OST (oligosaccharyltransferase) complex to the polypeptide chain that is being synthesized and translocated through the ER membrane. The protein-bound N-glycan precursor is subsequently trimmed, extended, and modified in the ER and Golgi by a complex series of reactions catalyzed by membrane-bound glycosidases and glycosyltransferases. N-glycans thus synthesized are classified into three types: high-mannose type, complex type, and hybrid type. Defects in N-glycan biosynthesis lead to a variety of human diseases known as congenital disorders of glycosylation.

[N-glycan precursor biosynthesis (module M00055, complete in this genome)]
(1) Dolichyl phosphate => N-Acetyl-D-glucosaminyldiphosphodolichol. UDP-N-acetyl-alpha-D-glucosamine + Dolichyl phosphate <=> UMP + N-Acetyl-D-glucosaminyldiphosphodolichol (R05969, EC 2.7.8.15). Catalysed by UDP-N-acetylglucosamine--dolichyl-phosphate N-acetylglucosaminephosphotransferase: SPAR_B03390.
(2) N-Acetyl-D-glucosaminyldiphosphodolichol => N,N'-Chitobiosyldiphosphodolichol. UDP-N-acetyl-D-glucosamine + N-Acetyl-D-glucosaminyldiphosphodolichol <=> UDP + N,N'-Chitobiosyldiphosphodolichol (R05970, EC 2.4.1.141). Catalysed by beta-1,4-N-acetylglucosaminyltransferase: SPAR_G01910; beta-1,4-N-acetylglucosaminyltransferase: SPAR_B01730.
(3) N,N'-Chitobiosyldiphosphodolichol => (GlcNAc)2 (Man)1 (PP-Dol)1. GDP-D-mannose + N,N'-Chitobiosyldiphosphodolichol <=> GDP + G00003 (R05972, EC 2.4.1.142). Catalysed by beta-1,4-mannosyltransferase: SPAR_B02110.
(4) (GlcNAc)2 (Man)1 (PP-Dol)1 => (GlcNAc)2 (Man)2 (PP-Dol)1. GDP-D-mannose + G00003 <=> GDP + G00004 (R05973, EC 2.4.1.132). Catalysed by alpha-1,3/alpha-1,6-mannosyltransferase: SPAR_G01760.
(5) (GlcNAc)2 (Man)2 (PP-Dol)1 => (GlcNAc)2 (Man)3 (PP-Dol)1. GDP-D-mannose + G00004 <=> GDP + G00005 (R06238, EC 2.4.1.257). Catalysed by alpha-1,3/alpha-1,6-mannosyltransferase: SPAR_G01760.
(6) (GlcNAc)2 (Man)3 (PP-Dol)1 => (GlcNAc)2 (Man)4 (PP-Dol)1. G00005 + GDP-D-mannose <=> G10526 + GDP (R06127, EC 2.4.1.131). Catalysed by alpha-1,2-mannosyltransferase: SPAR_N02590.
(7) (GlcNAc)2 (Man)4 (PP-Dol)1 => (GlcNAc)2 (Man)5 (PP-Dol)1. G10526 + GDP-D-mannose <=> G00006 + GDP (R06128, EC 2.4.1.131). Catalysed by alpha-1,2-mannosyltransferase: SPAR_N02590.
(8) (GlcNAc)2 (Man)5 (PP-Dol)1 => (GlcNAc)2 (Man)6 (PP-Dol)1. Dolichyl phosphate D-mannose + G00006 <=> Dolichyl phosphate + G10595 (R06258, EC 2.4.1.258). Catalysed by alpha-1,3-mannosyltransferase: SPAR_B00280.
(9) (GlcNAc)2 (Man)6 (PP-Dol)1 => (GlcNAc)2 (Man)7 (PP-Dol)1. Dolichyl phosphate D-mannose + G10595 <=> Dolichyl phosphate + G10596 (R06259, EC 2.4.1.259). Catalysed by alpha-1,2-mannosyltransferase: SPAR_N01060.
(10) (GlcNAc)2 (Man)7 (PP-Dol)1 => (GlcNAc)2 (Man)8 (PP-Dol)1. Dolichyl phosphate D-mannose + G10596 <=> Dolichyl phosphate + G10597 (R06260, EC 2.4.1.260). Catalysed by alpha-1,6-mannosyltransferase: SPAR_N03310.
(11) (GlcNAc)2 (Man)8 (PP-Dol)1 => (GlcNAc)2 (Man)9 (PP-Dol)1. Dolichyl phosphate D-mannose + G10597 <=> Dolichyl phosphate + G00007 (R06261, EC 2.4.1.261). Catalysed by alpha-1,2-mannosyltransferase: SPAR_N01060.
(12) From the substrate of step 1: Dolichyl phosphate => Dolichyl beta-D-glucosyl phosphate. UDP-glucose + Dolichyl phosphate <=> UDP + Dolichyl beta-D-glucosyl phosphate (R01005, EC 2.4.1.117). Catalysed by dolichyl-phosphate beta-glucosyltransferase: SPAR_P00490.
(13) Dolichyl beta-D-glucosyl phosphate + (GlcNAc)2 (Man)9 (PP-Dol)1 => (Glc)1 (GlcNAc)2 (Man)9 (PP-Dol)1. Dolichyl D-glucosyl phosphate + G00007 <=> Dolichyl phosphate + G10598 (R06262, EC 2.4.1.267). Catalysed by alpha-1,3-glucosyltransferase: SPAR_O01490.
(14) (Glc)1 (GlcNAc)2 (Man)9 (PP-Dol)1 => (Glc)2 (GlcNAc)2 (Man)9 (PP-Dol)1. Dolichyl D-glucosyl phosphate + G10598 <=> Dolichyl phosphate + G10599 (R06263, EC 2.4.1.265). Catalysed by alpha-1,3-glucosyltransferase: SPAR_O02060.
(15) (Glc)2 (GlcNAc)2 (Man)9 (PP-Dol)1 => (Glc)3 (GlcNAc)2 (Man)9 (PP-Dol)1. Dolichyl D-glucosyl phosphate + G10599 <=> Dolichyl phosphate + G00008 (R06264, EC 2.4.1.256). Catalysed by alpha-1,2-glucosyltransferase: SPAR_G04380.

[N-glycan precursor trimming (module M00073, complete in this genome)]
(1) (Glc)3 (GlcNAc)2 (Man)9 (Asn)1 => (Glc)2 (GlcNAc)2 (Man)9 (Asn)1. H2O + G00009 <=> beta-D-Glucose + G00171 (R05979, EC 3.2.1.106). Catalysed by mannosyl-oligosaccharide glucosidase: SPAR_G02080.
(2) (Glc)2 (GlcNAc)2 (Man)9 (Asn)1 => (Glc)1 (GlcNAc)2 (Man)9 (Asn)1. H2O + G00171 <=> D-Glucose + G00010 (R05980, EC 3.2.1.207). Catalysed by mannosyl-oligosaccharide alpha-1,3-glucosidase: SPAR_B03240.
(3) (Glc)1 (GlcNAc)2 (Man)9 (Asn)1 => (GlcNAc)2 (Man)9 (Asn)1. H2O + G00010 <=> D-Glucose + G00011 (R05981, EC 3.2.1.207). Catalysed by mannosyl-oligosaccharide alpha-1,3-glucosidase: SPAR_B03240.
(4) (GlcNAc)2 (Man)9 (Asn)1 => (GlcNAc)2 (Man)8 (Asn)1. H2O + G00011 <=> D-Mannose + G10694 (R06722, EC 3.2.1.209). Catalysed by endoplasmic reticulum Man9GlcNAc2 1,2-alpha-mannosidase: SPAR_J03070.
(5) (GlcNAc)2 (Man)8 (Asn)1 => (GlcNAc)2 (Man)5 (Asn)1. G10694 + 3 H2O <=> G00012 + 3 D-Mannose (R12479, EC 3.2.1.113). Catalysed by mannosyl-oligosaccharide alpha-1,2-mannosidase: SPAR_L01130.

[Further reactions]
(Glc)3 (GlcNAc)2 (Man)9 (PP-Dol)1 + Protein asparagine => Dolichyl diphosphate + (Glc)3 (GlcNAc)2 (Man)9 (Asn)1. Protein asparagine + G00008 <=> Dolichyl diphosphate + G00009 (R05976, EC 2.4.99.18). Catalysed by dolichyl-diphosphooligosaccharide---protein glycosyltransferase: SPAR_G02120; dolichyl-diphosphooligosaccharide---protein glycosyltransferase subunit 1 (ribophorin I): SPAR_J01880; dolichyl-diphosphooligosaccharide---protein glycosyltransferase subunit 2 (ribophorin II): SPAR_M02650; dolichyl-diphosphooligosaccharide---protein glycosyltransferase subunit DAD1/OST2: SPAR_O02370; dolichyl-diphosphooligosaccharide---protein glycosyltransferase subunit 3/6: SPAR_M01080, SPAR_O02210; dolichyl-diphosphooligosaccharide---protein glycosyltransferase subunit DDOST/WBP1: SPAR_E00680; dolichyl-diphosphooligosaccharide---protein glycosyltransferase subunit 5: SPAR_G00340.
Dolichol => Dolichyl phosphate. CTP + Dolichol <=> CDP + Dolichyl phosphate (R01018, EC 2.7.1.108). Catalysed by dolichol kinase: SPAR_M01370.
GDP-mannose + Dolichyl phosphate => Dolichyl phosphate D-mannose. GDP-mannose + Dolichyl phosphate <=> GDP + Dolichyl phosphate D-mannose (R01009, EC 2.4.1.83). Catalysed by dolichol-phosphate mannosyltransferase: SPAR_P04250.
Dolichyl diphosphate => Dolichyl phosphate. Dolichyl diphosphate + H2O <=> Dolichyl phosphate + Orthophosphate (R01004, EC 3.6.1.43). Catalysed by dolichyldiphosphatase: SPAR_G02640.
Polyprenol => Dolichol. Dolichol + NADP+ <=> Polyprenol + NADPH + H+ (R12299, EC 1.3.1.94). Catalysed by 3-oxo-5-alpha-steroid 4-dehydrogenase 3 / polyprenol reductase: SPAR_I01100.
ditrans,polycis-Polyprenal => Dolichal. Dolichal + NADP+ <=> ditrans,polycis-Polyprenal + NADPH + H+ (R13444, EC 1.3.1.94). Catalysed by 3-oxo-5-alpha-steroid 4-dehydrogenase 3 / polyprenol reductase: SPAR_I01100.

[Interactions and regulation (reference wiring, genes placed by orthology)]
SPAR_J03070 [MAN1B] is linked to SPAR_L01130 [MAN1A_C] (relation type not given).

[Modules complete in this genome]
N-glycan precursor biosynthesis (M00055)
N-glycosylation by oligosaccharyltransferase (M00072)
N-glycan precursor trimming (M00073)
N-glycan biosynthesis, high-mannose type (M00074)
